Protein lipoylation via endogenous pathway in Leucocoprinus leucothites

Class: Protein modification. Proteins placed by automatic annotation (unreviewed entries).

Sub-pathway: protein N(6)-(lipoyl)lysine from octanoyl-[acyl-carrier-protein]
Step 2 of 2: lipoyl synthase (EC 2.8.1.8). Genes: D9756_003872 (A0A8H5G107)
  [[Fe-S] cluster scaffold protein carrying a second [4Fe-4S](2+) cluster] + N(6)-octanoyl-L-lysyl-[protein] + 2 oxidized [2Fe-2S]-[ferredoxin] + 2 S-adenosyl-L-methionine + 4 H(+) = [[Fe-S] cluster scaffold protein] + N(6)-[(R)-dihydrolipoyl]-L-lysyl-[protein] + 4 Fe(3+) + 2 hydrogen sulfide + 2 5'-deoxyadenosine + 2 L-methionine + 2 reduced [2Fe-2S]-[ferredoxin] [RHEA:16585]

Not placed at a step:
Other members. Genes: D9756_004023 (A0A8H5DAM6)
